Organism: Cenchrus purpureus
Source: MapMan bin assignment (PLAZA 5.0)

Genes assigned to this bin (4):
GWHGAORA042412, GWHGAORA011389, GWHGAORA037540, GWHGAORA011628

MapMan bin: Solute transport > carrier-mediated transport > APC superfamily > NCS-2 family > purine transporter (AZG)
Identifier: 24.2.3.3.1
Parent bin: Solute transport > carrier-mediated transport > APC superfamily > NCS-2 family
